Bacterial cellulose biosynthesis in Rahnella sikkimica

Class: Glycan metabolism. Proteins placed by automatic annotation (unreviewed entries).

Member: cellulose synthase (UDP-forming) (EC 2.4.1.12). Genes: bcsA (BV494_06310, A0A2L1UNQ6), BV494_16210 (A0A2L1UU04)
  [(1->4)-beta-D-glucosyl](n) + UDP-alpha-D-glucose = [(1->4)-beta-D-glucosyl](n+1) + UDP + H(+) [RHEA:19929]
Other members. Genes: BV494_06300 (A0A2L1UNR1), BV494_06305 (A0A2L1UNR9), BV494_16220 (A0A2L1UTU8), BV494_16215 (A0A2L1UU84)
